Organism: Actinokineospora iranica. Proteins placed by automatic annotation (unreviewed entries).

Sub-pathway: UDP from UMP (UMPK route)
Step 1 of 1: UMP kinase (EC 2.7.4.22). Genes: pyrH (SAMN05216174_103313, A0A1G6NF66)
  UMP + ATP = UDP + ADP [RHEA:24400]

Sub-pathway: CTP from UDP
Step 2 of 2: CTP synthase (glutamine hydrolyzing) (EC 6.3.4.2). Genes: pyrG (SAMN05216174_11795, A0A1G6XGD5)
  UTP + L-glutamine + ATP + H2O = CTP + L-glutamate + ADP + phosphate + 2 H(+) [RHEA:26426]
  L-glutamine + H2O = L-glutamate + NH4(+) [RHEA:15889]
  UTP + NH4(+) + ATP = CTP + ADP + phosphate + 2 H(+) [RHEA:16597]

Pathway: CTP biosynthesis via de novo pathway (pyrimidine metabolism) in Actinokineospora iranica.
